Pathway: Glutathione metabolism - Selenomonas timonae
KEGG pathway stim00480
Organism: Selenomonas timonae (Prokaryotes > Bacteria > other Bacillota > Selenomonas)
Derived from the reference map by orthology, which does not show that the pathway is active here.
Only part of this genome's gene assignments is listed here.
Class: Metabolism > Metabolism of other amino acids

Reactions
Cys-Gly => Glycine + L-Cysteine. Cys-Gly + H2O <=> L-Cysteine + Glycine (R00899, EC 3.4.13.-). Catalysed by dipeptidase D: pepD (H1B31_10535).
R-S-Cysteinylglycine => S-Substituted L-cysteine + Glycine. R-S-Cysteinylglycine + H2O <=> S-Substituted L-cysteine + Glycine (R04951, EC 3.4.13.-). Catalysed by dipeptidase D: pepD.
NADP+ => NADPH. 6-Phospho-D-gluconate + NADP+ <=> D-Ribulose 5-phosphate + CO2 + NADPH + H+ (R01528, EC 1.1.1.44). Catalysed by 6-phosphogluconate dehydrogenase: gndA (H1B31_03960).
Putrescine => Spermidine. S-Adenosylmethioninamine + Putrescine <=> 5'-Methylthioadenosine + Spermidine (R01920, EC 2.5.1.16). Catalysed by spermidine synthase: speE (H1B31_08860).
Cadaverine => Aminopropylcadaverine. S-Adenosylmethioninamine + Cadaverine <=> 5'-Methylthioadenosine + Aminopropylcadaverine (R08359, EC 2.5.1.16). Catalysed by spermidine synthase: speE.
